Organism: Shewanella maritima. Proteins placed by automatic annotation (unreviewed entries).

Sub-pathway: GDP-alpha-D-mannose from alpha-D-mannose 1-phosphate (GTP route)
Step 1 of 1: mannose-1-phosphate guanylyltransferase (EC 2.7.7.13). Genes: EXU30_03555 (A0A411PE66)
  alpha-D-mannose 1-phosphate + GTP + H(+) = GDP-alpha-D-mannose + diphosphate [RHEA:15229]

Pathway: GDP-alpha-D-mannose biosynthesis (nucleotide-sugar biosynthesis) in Shewanella maritima.
